Organism: Vitis vinifera
Source: GrapeCyc enzyme list, placed on PMN pathways by enzyme name (computationally predicted pathway/genome database)

Reactions in order:
1. 2 geranylgeranyl diphosphate => prephytoene diphosphate + diphosphate (EC 2.5.1.32)
   no enzyme is linked to this step in the database
2. prephytoene diphosphate => 15-cis-phytoene + diphosphate (EC 2.5.1.32)
   no enzyme is linked to this step in the database
3. 15-cis-phytoene + a plastoquinone => 15,9'-di-cis-phytofluene + a plastoquinol
   enzyme: 15-cis phytoene desaturase, encoded by Vitvi09g00004, Vitvi12g01658
4. 15,9'-di-cis-phytofluene + a plastoquinone => 9,15,9'-tri-cis-ζ-carotene + a plastoquinol
   enzyme: 15-cis phytoene desaturase, encoded by Vitvi09g00004, Vitvi12g01658
5. 9,15,9'-tri-cis-ζ-carotene <=> 9,9'-di-cis-ζ-carotene (EC 5.2.1.12; spontaneous)
   enzyme: zeta-carotene isomerase, encoded by Vitvi05g01347
6. 9,9'-di-cis-ζ-carotene + an electron-transfer quinone => 7,9,9'-cis-neurosporene + an electron-transfer quinol
   no enzyme is linked to this step in the database
7. 7,9,9'-cis-neurosporene + an electron-transfer quinone => prolycopene + an electron-transfer quinol
   no enzyme is linked to this step in the database
8. prolycopene => all-trans-lycopene (EC 5.2.1.13)
   enzyme: prolycopene isomerase, encoded by Vitvi08g00223, Vitvi12g02046

Genes (5): Vitvi09g00004, Vitvi12g01658, Vitvi05g01347, Vitvi08g00223, Vitvi12g02046

The pathway described above is: trans-lycopene biosynthesis II (oxygenic phototrophs and green sulfur bacteria)

Identifier: PWY-6475
Pathway class: Lycopene Biosynthesis
Part of: superpathway of carotenoid biosynthesis in plants
Linked pathways: geranylgeranyl diphosphate -> geranylgeranyl diphosphate biosynthesis
Evidence in the reference record: computational

Summary (from the reference record of this pathway):
General Background all-trans-lycopene is a bright red carotenoid pigment and phytochemical found in many photosynthetic organisms. Its name is derived from the name of the tomato plant, Solanum lycopersicum, in which it is found in large amounts. all-trans-lycopene is an important intermediate in the biosynthesis of many carotenoids, which are responsible for pigmentation, photosynthesis, and photo-protection in plants, algae, and other photosynthetic organisms. About This Pathway The first committed step of carotenoid biosynthesis is that of the formation of 15-cis-phytoene from all-trans-geranyl-geranyl diphosphate. This conversion is in fact a two-step reaction catalyzed by the enzyme phytoene synthase. Bacteria and plants differ in their conversion of 15-cis-phytoene to all-trans-lycopene. This pathway describes the pathway found in plant and cyanobacteria, while the bacterial pathway is described in trans-lycopene biosynthesis I (bacteria). The first committed step of carotenoid biosynthesis is that of the formation of 15-cis-phytoene from all-trans-geranyl-geranyl diphosphate. This conversion is in fact a two-step reaction catalyzed by the enzyme phytoene synthase. In plants 15-cis-phytoene then undergoes a series of four desaturation reactions leading to the formation of all-trans-lycopene via 9,15,9'-tri-cis-ζ-carotene, 9,9'-di-cis-ζ-carotene and prolycopene. To catalyze this transofrmation, plants and cyanobacteria require two phylogenetically related desaturases and two isomerases, encoded by PDS, Z-ISO, ZDS and CRTISO. The first desaturase, phytoene desaturase (PDS), removes two hydrogens and introduces trans double bonds at 11 and 11', along with a cis bond at the 9 and 9' double bond positions, producing 9,15,9'-tri-cis-ζ-carotene which is isomerized at the 15-cis double bond to 9,9'-di-cis-ζ-carotene by ζ-carotene isomerase (Z-ISO). The downstream steps in the pathway are still under investigation. In one proposed route for all-trans-lycopene formation, the second desaturase, ζ-carotene desaturase (ZDS), removes two hydrogens and introduces cis double bonds at the 7 and 7' positions, leading to formation of conjugated cis double bonds at 7,9 and 7', 9'. Finally, the second isomerase, carotene isomerase (CRTISO), isomerizes the cis double bonds at 7,9 and 7', 9', producing all-trans-lycopene [PMID 18948076, 20335404]. The accumulation of prolycopene in tangerine tomato mutants [PMID 15557094], as well as the biochemical activities tested for CRTISO and ZDS support the existence of this branch of the pathway [PMID 18948076, 15557094]. However, in vitro enzymatic assays reveal that carotene isomerase (CRTISO) can also act directly on 7,9,9'-cis-neurosporene indicating that an isomerization of this intermediate might precede the second desaturation. If this is the case, then the following reaction from 9'-cis-neurosporene to 7',9'-cis-lycopene would be expected to be catalyzed by a ZDS enzyme. The final proposed step in this pathway has not been experimentally verified but researchers hypothesize that CRTISO would catalyze this alternate reaction that leads to the production of all-trans-lycopene [PMID 15557094]. Additional assays revealed that plants use oxidized plastoquinones as electron acceptors in the desaturation sequence. Further research will be required to determine whether different plant species use one or more of these alternative routes for producing all-trans-lycopene in vivo.
